Organism: Miscanthus sinensis
Source: MapMan bin assignment (PLAZA 5.0)

Genes assigned to this bin (3):
- Misin07G405300
- Misin08G197600
- Misin13G110900

MapMan bin: Lipid metabolism > glycerolipid biosynthesis > phosphatidylcholine > phosphotidyl-base N-methyltransferase
Identifier: 5.2.5.2
Parent bin: Lipid metabolism > glycerolipid biosynthesis > phosphatidylcholine
